Formaldehyde degradation in Bipolaris sorokiniana ND90Pr

Class: One-carbon metabolism. Proteins placed by automatic annotation (unreviewed entries).

Sub-pathway: formate from formaldehyde (glutathione route)
Step 1 of 3: S-(hydroxymethyl)glutathione synthase (EC 4.4.1.22). Genes: COCSADRAFT_36926 (M2T5Q1)
  S-(hydroxymethyl)glutathione = glutathione + formaldehyde [RHEA:22488]
